Galactose metabolism in Alternaria alternata

Class: Carbohydrate metabolism. Proteins placed by automatic annotation (unreviewed entries).

Member: galactokinase (EC 2.7.1.6). Genes: CC77DRAFT_403826 (A0A177D9N2)
  alpha-D-galactose + ATP = alpha-D-galactose 1-phosphate + ADP + H(+) [RHEA:13553]
Member: UDP-glucose--hexose-1-phosphate uridylyltransferase (EC 2.7.7.12). Genes: CC77DRAFT_1017364 (A0A177DW79)
  alpha-D-galactose 1-phosphate + UDP-alpha-D-glucose = alpha-D-glucose 1-phosphate + UDP-alpha-D-galactose [RHEA:13989]
Member: UDP-glucose 4-epimerase (EC 5.1.3.2). Genes: CC77DRAFT_896392 (A0A177DCX1), CC77DRAFT_1020617 (A0A177DLG7)
  UDP-alpha-D-glucose = UDP-alpha-D-galactose [RHEA:22168]
